Carbohydrate metabolism > starch metabolism > granule initiation
Brachypodium distachyon, MapMan bin assignment (PLAZA 5.0)

Identifier: 3.2.1
Parent bin: Carbohydrate metabolism > starch metabolism
Child terms with annotated genes: Carbohydrate metabolism > starch metabolism > granule initiation > initiation factor (PTST2) (1); Carbohydrate metabolism > starch metabolism > granule initiation > initiation factor (MRC/PII1) (1); Carbohydrate metabolism > starch metabolism > granule initiation > initiation factor (MFP1) (3)

Carbohydrate metabolism > starch metabolism > granule initiation > initiation factor (PTST2) (1):
LOC100823517

Carbohydrate metabolism > starch metabolism > granule initiation > initiation factor (MRC/PII1) (1):
LOC100826974

Carbohydrate metabolism > starch metabolism > granule initiation > initiation factor (MFP1) (3):
Bradi2g05090 LOC100827057 LOC100827258
